Reactions with no subsystem in Lactobacillus coryniformis subsp coryniformis KCTC 3167 DSM 20001
Subsystem of EMBL GEMs Lactobacillus coryniformis subsp coryniformis KCTC 3167 DSM 20001, a genome-scale metabolic model of Lactobacillus coryniformis subsp coryniformis KCTC 3167 DSM 20001. It holds 13 reactions and 9 genes.

reaction | equation | compartment | EC | gene rule | PMID
NAD(P)H-flavin oxidoreductase | Reduced FMN + Nicotinamide adenine dinucleotide phosphate -> FMN + H+ + Nicotinamide adenine dinucleotide phosphate - reduced | cytosol | 1.5.1.39 | WP_010011303.1 | -
Glutathione peroxidase | Oxidized glutathione + 2 H2O <-> 2 Reduced glutathione + Hydrogen peroxide | extracellular space | - | WP_010009620.1 | -
Hydroxymethylglutaryl CoA synthase (ir) | Acetoacetyl-CoA + Acetyl-CoA + H2O -> Coenzyme A + H+ + Hydroxymethylglutaryl CoA | cytosol | 2.3.3.10 | WP_010010102.1 | -
Hydroxymethylglutaryl CoA reductase (ir) | 2 H+ + 2 Nicotinamide adenine dinucleotide phosphate - reduced + Hydroxymethylglutaryl CoA -> Coenzyme A + 2 Nicotinamide adenine dinucleotide phosphate + R Mevalonate | cytosol | 1.1.1.34 | WP_010010881.1 | -
HOPNTAL3 | 4-Hydroxy-2-oxopentanoate -> Acetaldehyde + Pyruvate | cytosol | 4.1.3.39 | - | -
IMP cyclohydrolase | 5-Formamido-1-(5-phospho-D-ribosyl)imidazole-4-carboxamide -> H2O + IMP | cytosol | 3.5.4.10 | WP_010009647.1 | -
Acetohydroxy acid isomeroreductase | (S)-2-Acetolactate + H+ + Nicotinamide adenine dinucleotide phosphate - reduced -> (R)-2,3-Dihydroxy-3-methylbutanoate + Nicotinamide adenine dinucleotide phosphate | cytosol | 1.1.1.86 | WP_003679829.1 | -
Nicotinate phosphoribosyltransferase | Nicotinate D-ribonucleotide + Diphosphate <-> H+ + Nicotinate + 5-Phospho-alpha-D-ribose 1-diphosphate | cytosol | - | WP_010009238.1 | -
Phosphoglycerate mutase | 3-Phospho-D-glycerate <-> D-Glycerate 2-phosphate | cytosol | 5.4.2.12 | WP_010009707.1 | -
SCYSSL | 2 Reduced glutathione + S-Sulfo-L-cysteine <-> L-Cysteine + Oxidized glutathione + H+ + Sulfite | cytosol | - | - | -
O succinylhomoserine lyase  L cysteine | L-Cysteine + O-Succinyl-L-homoserine -> H+ + Succinate + L Cystathionine | cytosol | - | WP_010008911.1 | -
Cystathionine b lyase | H2O + L Cystathionine -> L-Homocysteine + Ammonium + Pyruvate | cytosol | - | - | -
Biomass reaction | 0.000215957 10-Formyltetrahydrofolate + 0.497466 L-Alanine + 0.000215957 S-Adenosyl-L-methionine + 0.286451 L-Arginine + 0.233442 L-Asparagine + 0.233442 L-Aspartate + 52.4155 ATP + 0.00504062 Calcium + 0.00504062 Chloride + 0.000557809 Coenzyme A + 9.68419e-05 Co2+ + 0.129292 CTP + 0.000686609 Cu2+ + 0.0886878 L-Cysteine + 0.0253397 DATP + 0.0261638 DCTP + 0.0261638 DGTP + 0.0253397 DTTP + 0.000215957 Flavin adenine dinucleotide oxidized + 0.00650293 Fe2+ + 0.00756142 Fe3+ + 0.254849 L-Glutamine + 0.254849 L-Glutamate + 0.59329 Glycine + 0.208303 GTP + 47.0666 H2O + 0.0917461 L-Histidine + 0.281354 L-Isoleucine + 0.189029 Potassium + 0.436303 L-Leucine + 0.332324 L-Lysine + 0.148832 L-Methionine + 0.00840103 Magnesium + 0.000215957 5,10-Methylenetetrahydrofolate + 0.000669178 Mn2+ + 9.68419e-05 Menaquinol 8 + 0.00177318 Nicotinamide adenine dinucleotide + 0.000432883 Nicotinamide adenine dinucleotide phosphate + 0.179414 L-Phenylalanine + 0.214074 L-Proline + 0.000215957 Pyridoxal 5'-phosphate + 0.000215957 Riboflavin + 0.208977 L-Serine + 0.004201 Sulfate + 0.000215957 5,6,7,8-Tetrahydrofolate + 0.000215957 Thiamine diphosphate + 0.245675 L-Threonine + 0.0550478 L-Tryptophan + 0.133541 L-Tyrosine + 0.0968419 Undecaprenyl-diphospho-N-acetylmuramoyl-(N-acetylglucosamine)-L-ala-D-glu-meso-2,6-diaminopimeloyl-D-ala-D-ala + 0.139553 UTP + 0.409798 L-Valine + 0.000330231 Zinc -> 52.2462 ADP + 52.2462 H+ + 52.242 Phosphate + 0.749462 Diphosphate | cytosol | - | - | -

Genes: WP_010011303.1, WP_010009620.1, WP_010010881.1, WP_010010102.1, WP_010009647.1, WP_003679829.1, WP_010009238.1, WP_010009707.1, WP_010008911.1